Chromatin organisation > nucleosome remodeling > ISWI chromatin remodeling complexes > ISWI-CDD complex > component DDW
Olea europaea, MapMan bin assignment (PLAZA 5.0)

Identifier: 12.4.2.4.2
Parent bin: Chromatin organisation > nucleosome remodeling > ISWI chromatin remodeling complexes > ISWI-CDD complex

Genes assigned to this bin (2):
- Oeu011013.3
- Oeu037875.1
